Anthocyanin biosynthesis - Hibiscus syriacus (Rose-of-Sharon)
KEGG pathway hsyr00942
Organism: Hibiscus syriacus (Rose-of-Sharon) (Eukaryotes > Plants > Eudicots > Mallow family)
Projected from a reference pathway through KEGG orthologs, so not all of it need apply to this organism.
Class: Metabolism > Biosynthesis of other secondary metabolites

Reactions
  Pelargonidin => Pelargonidin 3-O-glucoside. Pelargonidin + UDP-glucose <=> Pelargonidin 3-O-glucoside + UDP (R06534, EC 2.4.1.115). Catalysed by anthocyanidin 3-O-glucosyltransferase: 120213540.
  Cyanidin => Cyanidin 3-O-glucoside. Cyanidin + UDP-glucose <=> Cyanidin 3-O-glucoside + UDP (R06535, EC 2.4.1.115). Catalysed by anthocyanidin 3-O-glucosyltransferase: 120213540.
  Delphinidin => Delphinidin 3-O-glucoside. Delphinidin + UDP-glucose <=> Delphinidin 3-O-glucoside + UDP (R06536, EC 2.4.1.115). Catalysed by anthocyanidin 3-O-glucosyltransferase: 120213540.
